D-alanine biosynthesis in Bradyrhizobium betae

Class: Amino-acid biosynthesis. Proteins placed by automatic annotation (unreviewed entries).

Sub-pathway: D-alanine from L-alanine
Step 1 of 1: alanine racemase (EC 5.1.1.1). Genes: B5V03_26100 (A0A4Q1UW25)
  L-alanine = D-alanine [RHEA:20249]
